Biotin metabolism in unclassified Muribaculaceae (metagenomic species pangenome msp_0888)
Subsystem of Gut microbiome atlas model msp_0888, a genome-scale metabolic model of unclassified Muribaculaceae (metagenomic species pangenome msp_0888). It holds 3 reactions.
The model file names no subsystems; reactions are grouped by the subsystem or pathway that their identifiers have in BiGG, VMH, KEGG or MetaCyc, so a group may be only a fragment of its pathway.

1. Biotin:CoA ligase (AMP-forming), EC 6.2.1.11, 6.3.4.9, 6.3.4.10, 6.3.4.11, 6.3.4.15
   PPi + Biotinyl-5-AMP -> ATP + H+ + BIOT  (cytosol)

2. 6-Carboxyhexanoyl-CoA:L-alanine C-carboxyhexanoyltransferase, EC 2.3.1.47
   L-Alanine + H+ + Pimeloyl-CoA -> CoA + CO2 + 8-Amino-7-oxononanoate  (cytosol)

3. Biotinyl-5'-AMP:apo-[carboxylase] ligase (AMP-forming), EC 6.3.4.9, 6.3.4.10, 6.3.4.11, 6.3.4.15
   Biotinyl-5-AMP + Apo-[carboxylase] -> AMP + Holo-[carboxylase]  (cytosol)